CTP biosynthesis via de novo pathway in Salisediminibacterium halotolerans

Class: Pyrimidine metabolism. Proteins placed by automatic annotation (unreviewed entries).

Sub-pathway: UDP from UMP (UMPK route)
Step 1 of 1: UMP kinase (EC 2.7.4.22). Genes: pyrH (SAMN05444126_102161, A0A1H9Q7J0)
  UMP + ATP = UDP + ADP [RHEA:24400]

Sub-pathway: CTP from UDP
Step 2 of 2: CTP synthase (glutamine hydrolyzing) (EC 6.3.4.2). Genes: pyrG (SAMN05444126_103127, A0A1H9QV72)
  UTP + L-glutamine + ATP + H2O = CTP + L-glutamate + ADP + phosphate + 2 H(+) [RHEA:26426]
  UTP + NH4(+) + ATP = CTP + ADP + phosphate + 2 H(+) [RHEA:16597]
  L-glutamine + H2O = L-glutamate + NH4(+) [RHEA:15889]
